L-lysine biosynthesis via DAP pathway in Marinomonas pollencensis

Class: Amino-acid biosynthesis. Proteins placed by automatic annotation (unreviewed entries).

Sub-pathway: (S)-tetrahydrodipicolinate from L-aspartate
Step 1 of 4: aspartate kinase (EC 2.7.2.4). Genes: DFP81_1248 (A0A3E0D8N4)
  L-aspartate + ATP = 4-phospho-L-aspartate + ADP [RHEA:23776]
Step 2 of 4: aspartate-semialdehyde dehydrogenase (EC 1.2.1.11). Genes: asd (DFP81_102361, A0A3E0DUM0)
  L-aspartate 4-semialdehyde + phosphate + NADP(+) = 4-phospho-L-aspartate + NADPH + H(+) [RHEA:24284]
Step 3 of 4: 4-hydroxy-tetrahydrodipicolinate synthase (EC 4.3.3.7). Genes: dapA (DFP81_104142, A0A3E0DNH0), dapA (DFP81_102317, A0A3E0DRU8)
  L-aspartate 4-semialdehyde + pyruvate = (2S,4S)-4-hydroxy-2,3,4,5-tetrahydrodipicolinate + H2O + H(+) [RHEA:34171]
Step 4 of 4: 4-hydroxy-tetrahydrodipicolinate reductase (EC 1.17.1.8). Genes: dapB (DFP81_101556, A0A3E0DUB8)
  (S)-2,3,4,5-tetrahydrodipicolinate + NAD(+) + H2O = (2S,4S)-4-hydroxy-2,3,4,5-tetrahydrodipicolinate + NADH + H(+) [RHEA:35323]
  (S)-2,3,4,5-tetrahydrodipicolinate + NADP(+) + H2O = (2S,4S)-4-hydroxy-2,3,4,5-tetrahydrodipicolinate + NADPH + H(+) [RHEA:35331]

Sub-pathway: LL-2,6-diaminopimelate from (S)-tetrahydrodipicolinate (succinylase route)
Step 1 of 3: 2,3,4,5-tetrahydropyridine-2,6-dicarboxylate N-succinyltransferase (EC 2.3.1.117). Genes: dapD (DFP81_101465, A0A3E0DVL5)
  (S)-2,3,4,5-tetrahydrodipicolinate + succinyl-CoA + H2O = (S)-2-succinylamino-6-oxoheptanedioate + CoA [RHEA:17325]
Step 3 of 3: succinyl-diaminopimelate desuccinylase (EC 3.5.1.18). Genes: dapE (DFP81_101468, A0A3E0DVG5)
  N-succinyl-(2S,6S)-2,6-diaminopimelate + H2O = (2S,6S)-2,6-diaminopimelate + succinate [RHEA:22608]

Sub-pathway: DL-2,6-diaminopimelate from LL-2,6-diaminopimelate
Step 1 of 1: diaminopimelate epimerase (EC 5.1.1.7). Genes: dapF (DFP81_107206, A0A3E0DK11)
  (2S,6S)-2,6-diaminopimelate = meso-2,6-diaminopimelate [RHEA:15393]

Sub-pathway: L-lysine from DL-2,6-diaminopimelate
Step 1 of 1: diaminopimelate decarboxylase (EC 4.1.1.20). Genes: lysA (DFP81_107205, A0A3E0DJT5)
  meso-2,6-diaminopimelate + H(+) = L-lysine + CO2 [RHEA:15101]
